A KEGG organism pathway
Organism: Equus przewalskii (Przewalski's horse) (Eukaryotes > Animals > Mammals > Perissodactyla)
Genes are placed on KEGG's reference pathway by orthology. The organism may not use every step.

Interactions and regulation (reference wiring, genes placed by orthology)
  IL1B/103545473 [IL1B]/139075665 [IL1B] activates IL1R1/IL1RAP.
  IL1R1/IL1RAP indirectly activates MAPK12 group (MAPK12, MAPK11, MAPK13, MAPK14) and MTOR.
  MTOR indirectly induces expression of IRF4/103559172 [IRF4], RORC and RORA.
  MAPK12 group indirectly induces expression of IRF4/103559172 [IRF4], RORC and RORA.
  TGFB1 activates TGFBR1/TGFBR2.
  TGFBR1/TGFBR2 activates SMAD2/SMAD3/SMAD4.
  SMAD2/SMAD3/SMAD4 induces expression of RORC, RORA and IL23R/IL12RB1.
  IL21 activates the complex of JAK1/JAK3 + IL21R/IL2RG.
  IL6 activates the complex of JAK1/JAK2 + IL6R/IL6ST.
  IL23A activates the complex of JAK2 + TYK2 + IL23R/IL12RB1.
  IL21R/IL2RG activates STAT3.
  STAT3 induces expression of RORC, RORA, HIF1A, IL23R/IL12RB1, IL17A, IL17F, IL21 and IL22.
  IL6R/IL6ST activates STAT3.
  IL23R/IL12RB1 activates STAT3.
  CD4 binds LCK.
  LCK activates ZAP70.
  ZAP70 activates LAT.
  LAT activates PLCG1.
  LAT indirectly activates MAPK3/MAPK1, MAPK12 group and MAPK8/MAPK10/MAPK9.
  PLCG1 activates D-myo-Inositol 1,4,5-trisphosphate and Diacylglycerol.
  Diacylglycerol activates PRKCQ.
  MAPK12 group activates JUN by phosphorylation.
  MAPK3/MAPK1 activates FOS by phosphorylation.
  MAPK8/MAPK10/MAPK9 activates JUN by phosphorylation.
  Calcium cation activates PPP3CB group (PPP3CB, PPP3CA, PPP3CC, PPP3R1, PPP3R2).
  PPP3CB group activates NFATC2 group (NFATC2, NFATC1, NFATC3, 103563745 [NFATC1]) by dephosphorylation.
  NFATC2 group induces expression of IL17A, IL17F, IL21 and IL22.
  The complex of HSP90AA1/HSP90AB1 + AHR/103541609 [AHR] indirectly activates IL17A, IL17F, IL21 and IL22.
  The complex of RORC + RORA induces expression of IL17A, IL17F, IL21 and IL22.
  The complex of 103542083 [TRBV]/103564100 [TRBV] + 103541108 [TRAV]/103567401 [TRAV] + CD3E + CD3G + CD3D + CD247 binds ZAP70.
  CHUK/IKBKB/IKBKG phosphorylates NFKBIB/NFKBIA/NFKBIE.
  IL4 activates the complex of JAK1/JAK3 + IL4R/IL2RG.
  IL4R/IL2RG activates STAT6.
  STAT6 induces expression of GATA3.
  GATA3 represses expression of RORC.
  IL27/EBI3 activates the complex of IL27RA + JAK1/JAK2 + TYK2.
  IFNG activates the complex of JAK1/JAK2 + IFNGR1/IFNGR2/103567783 [IFNGR2].
  IL27RA activates STAT1.
  STAT1 induces expression of TBX21.
  IFNGR1/IFNGR2/103567783 [IFNGR2] activates STAT1.
  TBX21 inhibits RUNX1.
  RUNX1 induces expression of RORC.
  SMAD2/SMAD3/SMAD4 induces expression of FOXP3.
  IL2 activates the complex of JAK1/JAK3 + IL2RA/IL2RB/IL2RG.
  Retinoate indirectly activates the complex of RARA + RXRA/RXRB/RXRG.
  The complex of RARA + RXRA/RXRB/RXRG induces expression of FOXP3.
  IL2RA/IL2RB/IL2RG activates STAT5A/103550391 [STAT5B].
  STAT5A/103550391 [STAT5B] induces expression of FOXP3.
  FOXP3 binds RUNX1.
  FOXP3 inhibits RORC.
  RORC induces expression of IL17A, IL17F, IL21 and IL22.

Genes
  PLCG1 (103562208): phospholipase [K01116; EC 3.1.4.11]
  NFKB1 (103556719): nuclear factor kappa [K02580]
  NFKBIB (103564558): NFKB inhibitor beta [K02581]
  HSP90AA1 (103556444): heat shock protein 90 alpha family class [K04079]
  HSP90AB1 (103564893): heat shock protein 90 alpha family class [K04079]
  PPP3CB (103549452): protein phosphatase 3 catalytic subunit beta [K04348; EC 3.1.3.16]
  PPP3CA (103552390): protein phosphatase 3 catalytic subunit alpha [K04348; EC 3.1.3.16]
  PPP3CC (103552773): protein phosphatase 3 catalytic subunit gamma [K04348; EC 3.1.3.16]
  MAPK3 (103547261): mitogen-activated protein kinase 3 [K04371; EC 2.7.11.24]
  MAPK1 (103562408): mitogen-activated protein kinase 1 [K04371; EC 2.7.11.24]
  FOS (103548618): Fos proto-oncogene, AP-1 transcription factor subunit [K04379]
  IL1R1 (103563183): interleukin 1 receptor type 1 [K04386]
  TGFBR2 (103567708): transforming growth factor beta receptor 2 [K04388; EC 2.7.11.30]
  MAPK8 (103549414): mitogen-activated protein kinase 8 [K04440; EC 2.7.11.24]
  MAPK10 (103553980): mitogen-activated protein kinase 10 [K04440; EC 2.7.11.24]
  MAPK9 (103567629): mitogen-activated protein kinase 9 [K04440; EC 2.7.11.24]
  MAPK12 (103559485): mitogen-activated protein kinase 12 [K04441; EC 2.7.11.24]
  MAPK11 (103559491): mitogen-activated protein kinase 11 [K04441; EC 2.7.11.24]
  MAPK13 (103563198): mitogen-activated protein kinase 13 [K04441; EC 2.7.11.24]
  MAPK14 (103565534): mitogen-activated protein kinase 14 [K04441; EC 2.7.11.24]
  NFATC1 (103540718): nuclear factor of activated T-cells, cytoplasmic 1 isoform X1 [K04446]
  103563745: nuclear factor of activated T-cells [K04446]
  JAK2 (103554269): Janus kinase 2 [K04447; EC 2.7.10.2]
  JUN (139081876): transcription factor Jun [K04448]
  CHUK (103567228): conserved helix-loop-helix ubiquitous kinase [K04467; EC 2.7.11.10]
  SMAD2 (103548562): SMAD family member 2 [K04500]
  SMAD4 (103558026): SMAD family member 4 [K04501]
  IL1B (103544835): interleukin 1 beta [K04519]
  103545473: interleukin-1 beta-like [K04519]
  139075665: interleukin-1 beta-like [K04519]
  TGFBR1 (103555266): transforming growth factor beta receptor 1 [K04674; EC 2.7.11.30]
  IFNG (103559339): interferon gamma [K04687]
  STAT3 (103550364): signal transducer and activator of transcription 3 [K04692]
  IL1RAP (103564852): interleukin 1 receptor accessory protein [K04723]
  NFKBIA (103546400): NFKB inhibitor alpha [K04734]
  RELA (103543692): RELA proto-oncogene, NF-kB subunit [K04735]
  IL6R (103555416): interleukin 6 receptor [K05055]
  IL6ST (103548204): interleukin 6 signal transducer [K05060]
  IL12RB1 (103561544): interleukin 12 receptor subunit beta 1 [K05063]
  IL23R (103559565): interleukin 23 receptor [K05065]
  IL2RA (103548896): interleukin 2 receptor subunit alpha [K05068]
  IL2RB (103564462): interleukin 2 receptor subunit beta [K05069]
  IL2RG (103544610): interleukin 2 receptor subunit gamma [K05070]
  IL4R (103556347): interleukin 4 receptor [K05071]
  IL21R (103556346): interleukin 21 receptor [K05075]
  IFNGR1 (103549045): interferon gamma receptor 1 [K05132]
  IFNGR2 (103549109): interferon gamma receptor 2 [K05133]
  103567783: interferon gamma receptor 2 [K05133]
  IL6 (103561141): interleukin 6 [K05405]
  IL23A (103557547): interleukin 23 subunit alpha [K05426]
  IL2 (103557874): interleukin 2 [K05429]
  IL4 (103563367): interleukin 4 [K05430]
  IL21 (103557875): interleukin 21 [K05434]
  IL22 (103559209): interleukin 22 [K05445]
  IL17A (103550834): interleukin 17A [K05489]
  IL17F (103550833): interleukin 17F [K05494]
  LCK (103552084): LCK proto-oncogene, Src family tyrosine kinase [K05856; EC 2.7.10.2]
  NFKBIE (103564900): NFKB inhibitor epsilon [K05872]
  PPP3R1 (103548960): protein phosphatase 3 regulatory subunit B, alpha [K06268]
  PPP3R2 (103552460): protein phosphatase 3 regulatory subunit B, beta [K06268]
  CD3D (103546675): CD3d molecule [K06450]
  CD3E (103546676): CD3e molecule [K06451]
  CD3G (103546674): CD3g molecule [K06452]
  CD247 (103551552): CD247 molecule [K06453]
  CD4 (103547015): CD4 molecule [K06454]
  103540140: HLA class II histocompatibility antigen [K06752]
  103540141: HLA class II histocompatibility antigen [K06752]
  103540143: HLA class II histocompatibility antigen [K06752]
  103540328: HLA class II histocompatibility antigen [K06752]
  103540329: boLa class II histocompatibility antigen [K06752]
  103541526: HLA class II histocompatibility antigen [K06752]
  103542554: H-2 class II histocompatibility antigen [K06752]
  103543091: DLA class II histocompatibility antigen [K06752]
  103543208: mamu class II histocompatibility antigen [K06752]
  103543209: DLA class II histocompatibility antigen, DR-1 beta chain-like [K06752]
  103543619: HLA class II histocompatibility antigen [K06752]
  103543620: HLA class II histocompatibility antigen, DQ alpha 2 chain-like [K06752]
  103544254: boLa class II histocompatibility antigen [K06752]
  103544529: HLA class II histocompatibility antigen [K06752]
  103544628: HLA class II histocompatibility antigen [K06752]
  103544948: SLA class II histocompatibility antigen [K06752]
  103545294: HLA class II histocompatibility antigen [K06752]
  103545626: HLA class II histocompatibility antigen [K06752]
  103545652: LOW QUALITY PROTEIN: DLA class II histocompatibility antigen, DR-1 beta chain-like [K06752]
  103545686: H-2 class II histocompatibility antigen [K06752]
  MTOR (103552237): mechanistic target of rapamycin [K07203; EC 2.7.11.1]
  IKBKB (103562903): inhibitor of nuclear factor kappa [K07209; EC 2.7.11.10]
  IKBKG (103543979): NF-kappa-B essential modulator-like [K07210]
  ZAP70 (103561441): zeta-chain (TCR) associated protein kinase 70kDa [K07360; EC 2.7.10.2]
  LAT (103562729): linker for activation of T-cells [K07362]
  HIF1A (103562790): hypoxia inducible factor 1 alpha subunit [K08268]
  RUNX1 (103549174): runt-related transcription factor 1 [K08367]
  RXRA (103542697): retinoid X receptor alpha [K08524]
  RXRB (103541179): retinoid X receptor beta [K08525]
  RXRG (103547339): retinoid X receptor gamma [K08526]
  RARA (103550195): retinoic acid receptor alpha [K08527]
  RORA (103546754): RAR-related orphan receptor alpha [K08532]
  RORC (103547922): RAR-related orphan receptor gamma [K08534]
  103541609: neuronal PAS domain-containing protein 3-like [K09093]
  AHR (103550950): aryl hydrocarbon receptor [K09093]
  IRF4 (103556365): interferon regulatory factor 4 [K09445]
  103559172: interferon regulatory factor 4 [K09445]
  FOXP3 (103545451): forkhead box P3 [K10163]
  TBX21 (103559708): T-box 21 [K10166]
  103541108: uncharacterized LOC103541108 [K10784]
  103567401: T cell receptor alpha chain V region [K10784]
  103542083: uncharacterized LOC103542083 [K10785]
  103564100: uncharacterized LOC103564100 [K10785]
  JAK1 (103560394): Janus kinase 1 [K11217; EC 2.7.10.2]
  JAK3 (103542314): Janus kinase 3 [K11218; EC 2.7.10.2]
  TYK2 (103541709): non-receptor tyrosine-protein kinase TYK2-like [K11219; EC 2.7.10.2]
  STAT1 (103548655): signal transducer and activator of transcription 1 [K11220]
  STAT5A (103550390): signal transducer and activator of transcription 5A [K11223]
  103550391: signal transducer and activator of transcription 5B [K11224]
  STAT6 (103564680): signal transducer and activator of transcription 6 [K11225]
  TGFB1 (103562543): transforming growth factor beta 1 [K13375]
  NFATC2 (103554877): nuclear factor of activated T-cells 2 [K17332]
  NFATC3 (103549708): nuclear factor of activated T-cells 3 [K17333]
  GATA3 (103556764): GATA binding protein 3 [K17895]
  PRKCQ (103557074): protein kinase [K18052; EC 2.7.11.13]
  IL27RA (103565960): interleukin 27 receptor subunit alpha [K19598]
  IL27 (103562740): interleukin 27 [K22629]
  SMAD3 (103549637): SMAD family member 3 [K23605]
  EBI3 (103542987): Epstein-Barr virus induced 3 [K24476]

The pathway described above: Th17 cell differentiation - Equus przewalskii (Przewalski's horse)
KEGG pathway epz04659
Class: Organismal Systems > Immune system
